L-arginine biosynthesis in Branchiibius hedensis

Class: Amino-acid biosynthesis. Proteins placed by automatic annotation (unreviewed entries).

Sub-pathway: N(2)-acetyl-L-ornithine from L-glutamate
Step 1 of 4: amino-acid N-acetyltransferase (EC 2.3.1.1); glutamate N-acetyltransferase (EC 2.3.1.35). Genes: argJ (SAMN04489750_1517, A0A2Y8ZPF1)
  L-glutamate + acetyl-CoA = N-acetyl-L-glutamate + CoA + H(+) [RHEA:24292]
  N(2)-acetyl-L-ornithine + L-glutamate = N-acetyl-L-glutamate + L-ornithine [RHEA:15349]
Step 2 of 4: acetylglutamate kinase (EC 2.7.2.8). Genes: argB (SAMN04489750_1516, A0A2Y8ZV75)
  N-acetyl-L-glutamate + ATP = N-acetyl-L-glutamyl 5-phosphate + ADP [RHEA:14629]
Step 3 of 4: N-acetyl-gamma-glutamyl-phosphate reductase (EC 1.2.1.38). Genes: argC (SAMN04489750_1518, A0A2Y8ZPC5)
  N-acetyl-L-glutamate 5-semialdehyde + phosphate + NADP(+) = N-acetyl-L-glutamyl 5-phosphate + NADPH + H(+) [RHEA:21588]
Step 4 of 4: acetylornithine transaminase (EC 2.6.1.11). Genes: argD (SAMN04489750_1515, A0A2Y8ZSC9)
  N(2)-acetyl-L-ornithine + 2-oxoglutarate = N-acetyl-L-glutamate 5-semialdehyde + L-glutamate [RHEA:18049]

Sub-pathway: carbamoyl phosphate from bicarbonate
Step 1 of 1: carbamoyl-phosphate synthase (glutamine-hydrolyzing) (EC 6.3.5.5). Genes: carA (SAMN04489750_1460, A0A2Y8ZW93)
  hydrogencarbonate + L-glutamine + 2 ATP + H2O = carbamoyl phosphate + L-glutamate + 2 ADP + phosphate + 2 H(+) [RHEA:18633]
  L-glutamine + H2O = L-glutamate + NH4(+) [RHEA:15889]
Step 1 of 1: carbamoyl-phosphate synthase (glutamine-hydrolyzing) (EC 6.3.5.5); carbamoyl-phosphate synthase (ammonia) (EC 6.3.4.16). Genes: carB (SAMN04489750_1459, A0A2Y8ZRU7)
  hydrogencarbonate + L-glutamine + 2 ATP + H2O = carbamoyl phosphate + L-glutamate + 2 ADP + phosphate + 2 H(+) [RHEA:18633]
  hydrogencarbonate + NH4(+) + 2 ATP = carbamoyl phosphate + 2 ADP + phosphate + 2 H(+) [RHEA:18029]

Sub-pathway: L-arginine from L-ornithine and carbamoyl phosphate
Step 2 of 3: argininosuccinate synthase (EC 6.3.4.5). Genes: argG (SAMN04489750_1488, A0A2Y8ZQI0)
  L-citrulline + L-aspartate + ATP = 2-(N(omega)-L-arginino)succinate + AMP + diphosphate + H(+) [RHEA:10932]
Step 3 of 3: argininosuccinate lyase (EC 4.3.2.1). Genes: argH (SAMN04489750_1512, A0A2Y8ZQJ9)
  2-(N(omega)-L-arginino)succinate = fumarate + L-arginine [RHEA:24020]

Not placed at a step:
Other members. Genes: argR (SAMN04489750_1513, A0A2Y8ZRZ4)
